Spliceosome - Pyrenophora teres
KEGG pathway pte03040
Organism: Pyrenophora teres (Eukaryotes > Fungi > Ascomycetes > Dothideomycetes)
Genes are placed on KEGG's reference pathway by orthology. The organism may not use every step.
Class: Genetic Information Processing > Transcription

After transcription, eukaryotic mRNA precursors contain protein-coding exons and noncoding introns. In the following splicing, introns are excised and exons are joined by a macromolecular complex, the spliceosome. The standard spliceosome is made up of five small nuclear ribonucleoproteins (snRNPs), U1, U2, U4, U5, and U6 snRNPs, and several spliceosome-associated proteins (SAPs). Spliceosomes are not a simple stable complex, but a dynamic family of particles that assemble on the mRNA precursor and help fold it into a conformation that allows transesterification to proceed. Various spliceosome forms (e.g. A-, B- and C-complexes) have been identified.

Genes
PTT_09152: hypothetical protein [K03283]
PTT_11737: hypothetical protein [K03283]
PTT_12395: SNW domain-containing protein 1 [K06063]
PTT_02684: hypothetical protein [K09567; EC 5.2.1.8]
PTT_07308: hypothetical protein [K09567; EC 5.2.1.8]
PTT_15394: hypothetical protein [K10599; EC 2.3.2.27]
PTT_14550: small nuclear ribonucleoprotein B and B' [K11086]
PTT_19359: small nuclear ribonucleoprotein D1 [K11087]
PTT_05811: small nuclear ribonucleoprotein D3 [K11088]
PTT_03998: U2 small nuclear ribonucleoprotein A' [K11092]
PTT_15402: U1 small nuclear ribonucleoprotein 70kDa [K11093]
PTT_16802: small nuclear ribonucleoprotein D2 [K11096]
PTT_11315: small nuclear ribonucleoprotein E [K11097]
PTT_15691: small nuclear ribonucleoprotein F [K11098]
PTT_12029: small nuclear ribonucleoprotein G [K11099]
PTT_18994: U4/U6.U5 tri-snRNP-associated protein 1 [K11984]
PTT_11246: U6 snRNA-associated Sm-like protein LSm2 [K12621]
PTT_08854: U6 snRNA-associated Sm-like protein LSm3 [K12622]
PTT_19864: U6 snRNA-associated Sm-like protein LSm4 [K12623]
PTT_17081: U6 snRNA-associated Sm-like protein LSm5 [K12624]
PTT_14152: U6 snRNA-associated Sm-like protein LSm6 [K12625]
PTT_08326: U6 snRNA-associated Sm-like protein LSm7 [K12626]
PTT_14940: U6 snRNA-associated Sm-like protein LSm8 [K12627]
PTT_12767: U4/U6 small nuclear ribonucleoprotein PRP4 [K12662]
PTT_01838: hypothetical protein [K12733; EC 5.2.1.8]
PTT_17169: hypothetical protein [K12811; EC 5.6.2.7]
PTT_01995: hypothetical protein [K12812; EC 5.6.2.7]
PTT_14850: hypothetical protein [K12813; EC 5.6.2.6]
PTT_01205: hypothetical protein [K12815; EC 5.6.2.6]
PTT_00490: pre-mRNA-processing factor 17 [K12816]
PTT_17759: hypothetical protein [K12818; EC 5.6.2.6]
PTT_13247: pre-mRNA-processing factor SLU7 [K12819]
PTT_06559: hypothetical protein [K12820; EC 5.6.2.6]
PTT_09365: pre-mRNA-processing factor 40 [K12821]
PTT_15543: RNA-binding protein 25 [K12822]
PTT_11286: hypothetical protein [K12823; EC 5.6.2.7]
PTT_10619: splicing factor 3A subunit 1 [K12825]
PTT_13951: splicing factor 3A subunit 2 [K12826]
PTT_18130: splicing factor 3A subunit 3 [K12827]
PTT_09497: splicing factor 3B subunit 1 [K12828]
PTT_17273: splicing factor 3B subunit 2 [K12829]
PTT_16226: splicing factor 3B subunit 3 [K12830]
PTT_16975: splicing factor 3B subunit 4 [K12831]
PTT_18171: splicing factor 3B subunit 5 [K12832]
PTT_16008: pre-mRNA branch site protein p14 [K12833]
PTT_18947: splicing factor U2AF 35 kDa subunit [K12836]
PTT_15819: splicing factor U2AF 65 kDa subunit [K12837]
PTT_06949: survival of motor neuron-related-splicing factor 30 [K12839]
PTT_18260: splicing factor 45 [K12840]
PTT_07602: U2-associated protein SR140 [K12842]
PTT_13305: U4/U6 small nuclear ribonucleoprotein PRP3 [K12843]
PTT_09181: U4/U6 small nuclear ribonucleoprotein PRP31 [K12844]
PTT_16812: U4/U6 small nuclear ribonucleoprotein SNU13 [K12845]
PTT_07346: U4/U6.U5 tri-snRNP-associated protein 3 [K12846]
PTT_06849: U4/U6.U5 tri-snRNP-associated protein 2 [K12847]
PTT_11731: U4/U6.U5 tri-snRNP component SNU23 [K12848]
PTT_12788: pre-mRNA-splicing factor 38A [K12849]
PTT_13197: 116 kDa U5 small nuclear ribonucleoprotein component [K12852]
PTT_15143: hypothetical protein [K12854; EC 5.6.2.6]
PTT_13701: pre-mRNA-processing factor 6 [K12855]
PTT_13783: pre-mRNA-processing factor 8 [K12856]
PTT_05673: Prp8 binding protein [K12857]
PTT_12655: hypothetical protein [K12858; EC 5.6.2.7]
PTT_06652: U5 snRNP protein, DIM1 family [K12859]
PTT_17211: pre-mRNA-splicing factor CDC5/CEF1 [K12860]
PTT_13175: pre-mRNA-splicing factor SPF27 [K12861]
PTT_00584: pleiotropic regulator 1 [K12862]
PTT_17981: protein CWC15 [K12863]
PTT_06778: beta-catenin-like protein 1 [K12864]
PTT_16531: pre-mRNA-splicing factor SYF1 [K12867]
PTT_13942: pre-mRNA-splicing factor SYF2 [K12868]
PTT_09180: crooked neck [K12869]
PTT_19804: pre-mRNA-splicing factor ISY1 [K12870]
PTT_17001: coiled-coil domain-containing protein 12 [K12871]
PTT_11272: pre-mRNA-splicing factor RBM22/SLT11 [K12872]
PTT_16252: bud site selection protein 31 [K12873]
PTT_08700: intron-binding protein aquarius [K12874]
PTT_19515: RNA-binding protein 8A [K12876]
PTT_06598: protein mago nashi [K12877]
PTT_08697: THO complex subunit 1 [K12878]
PTT_15436: THO complex subunit 2 [K12879]
PTT_06604: THO complex subunit 3 [K12880]
PTT_00586: THO complex subunit 4 [K12881]
PTT_18799: nuclear cap-binding protein subunit 1 [K12882]
PTT_18794: nuclear cap-binding protein subunit 2 [K12883]
PTT_18129: hypothetical protein [K13025; EC 5.6.2.7]
PTT_12092: splicing factor 1 [K13095]
PTT_15284: pre-mRNA-splicing factor CWC26 [K13106]
PTT_14000: RNA-binding motif protein, X-linked 2 [K13107]
PTT_05230: smad nuclear-interacting protein 1 [K13108]
PTT_14446: THO complex subunit 5 [K13174]
PTT_13940: pre-mRNA-splicing factor CWC25 [K28450]
PTT_20117: pre-mRNA-splicing factor SPP2 [K28512]
PTT_18123: splicing factor YJU2 [K28527]
